Protein lipoylation via exogenous pathway in Ustilago bromivora

Class: Protein modification. Proteins placed by automatic annotation (unreviewed entries).

Other members. Genes: UBRO2_05141 (A0A8H8TUU0)
